ecModel_batch (Yeast-Species-GEMs, ec_Dekkera_bruxellensis_GEM): Tryptophan metabolism
Organism: Brettanomyces bruxellensis
29 reactions and 15 genes.

- acetaldehyde + H2O + NAD → acetate + 2 H+ + NADH in the mitochondrion. aldehyde dehydrogenase (acetylaldehyde, NAD) (EC 1.2.1.5), encoded by ALD4 [YOR374W].
- acetaldehyde + H2O + NADP(+) → acetate + 2 H+ + NADPH in the mitochondrion. aldehyde dehydrogenase (acetylaldehyde, NADP) (EC 1.2.1.5), encoded by ALD5 [Dekkera_bruxellensis@Seq_1901] or ALD4 [YOR374W].
- H2O + indol-3-ylacetaldehyde + NAD → 2 H+ + indole-3-acetate + NADH in the mitochondrion. aldehyde dehydrogenase (indole-3-acetaldehyde, NAD) (EC 1.2.1.5), encoded by ALD4 [YOR374W].
- H2O + indol-3-ylacetaldehyde + NADP(+) → 2 H+ + indole-3-acetate + NADPH in the mitochondrion. aldehyde dehydrogenase (indole-3-acetaldehyde, NADP) (EC 1.2.1.5), encoded by ALD5 [Dekkera_bruxellensis@Seq_1901] or ALD4 [YOR374W].
- 4-aminobutanal + H2O + NAD → gamma-aminobutyrate + 2 H+ + NADH in the mitochondrion. Aminobutyraldehyde dehydrogenase (EC 1.2.1.5), encoded by ALD4 [YOR374W].
- L-tryptophan + oxygen → N-formyl-L-kynurenine in the cytoplasm. L-tryptophan:oxygen 2,3-oxidoreductase (decyclizing) (EC 1.13.11.52), encoded by BNA2 [A0A3F2Y9U5_DEKBR].
- H2O + N-formyl-L-kynurenine + 1.7253e-06 prot_A0A3F2Y3S8 → formate + H+ + L-kynurenine in the cytoplasm. N-formyl-L-kynurenine amidohydrolase (No1), encoded by BNA7 [A0A3F2Y3S8_DEKBR].
- L-kynurenine + pyruvate → L-alanine + kynurenic acid in the cytoplasm. kynurenine aminotransferase (EC 2.6.1.7), encoded by BNA3 [A0A3F2YAC1_DEKBR].
- L-alanine + kynurenic acid → L-kynurenine + pyruvate in the cytoplasm. kynurenine aminotransferase (reversible) (EC 2.6.1.7), encoded by BNA3 [A0A3F2YAC1_DEKBR].
- H2O + L-kynurenine + 1.7361e-05 prot_A0A3F2Y8S2 → anthranilate + H+ + L-alanine in the cytoplasm. kynureninase (No1), encoded by BNA5 [A0A3F2Y8S2_DEKBR].
- H+ + L-kynurenine + NADPH + oxygen + 0.00013684 prot_A0A3F2Y4X5 → 3-hydroxy-L-kynurenine + H2O + NADP(+) in the cytoplasm. kynurenine 3-monooxygenase (No1), encoded by BNA4 [A0A3F2Y4X5_DEKBR].
- 3-hydroxy-L-kynurenine + H2O + 7.9365e-05 prot_A0A3F2Y8S2 → 3-hydroxyanthranilate + L-alanine in the cytoplasm. 3-hydroxy-L-kynurenine hydrolase (No1), encoded by BNA5 [A0A3F2Y8S2_DEKBR].
- 3-hydroxyanthranilate + oxygen + 1.1111e-05 prot_A0A3F2XZX1 → 2-amino-3-carboxymuconate-6-semialdehyde + H+ in the cytoplasm. 3-hydroxyanthranilate 3,4-dioxygenase (No1), encoded by BNA1 [A0A3F2XZX1_DEKBR].
- acetaldehyde + H2O + NADP(+) → acetate + 2 H+ + NADPH in the cytoplasm. aldehyde dehydrogenase (acetaldehyde, NADP) (EC 1.2.1.4), encoded by ALD6 [YPL061W].
- H2O + indol-3-ylacetaldehyde + NADP(+) → 2 H+ + indole-3-acetate + NADPH in the cytoplasm. aldehyde dehydrogenase (indole-3-acetaldehyde, NADP) (EC 1.2.1.4), encoded by ALD6 [YPL061W].
- 2-oxoadipic acid + L-glutamate → 2-oxoglutarate + L-2-aminoadipate in the cytoplasm. 2-aminoadipate transaminase (EC 2.6.1.39, 2.6.1.57, 2.6.1.7), encoded by YER152C [A0A3F2Y4N4_DEKBR] or ARO8 [Dekkera_bruxellensis@Seq_4663] or BNA3 [A0A3F2YAC1_DEKBR].
- 2-oxoglutarate + L-phenylalanine → keto-phenylpyruvate + L-glutamate in the cytoplasm. phenylalanine transaminase (EC 2.6.1.39, 2.6.1.57), encoded by ARO8 [Dekkera_bruxellensis@Seq_4663].
- keto-phenylpyruvate + L-glutamate → 2-oxoglutarate + L-phenylalanine in the cytoplasm. phenylalanine transaminase (reversible) (EC 2.6.1.39, 2.6.1.57), encoded by ARO8 [Dekkera_bruxellensis@Seq_4663].
- 2-oxoglutarate + L-tryptophan → indole-3-pyruvate + L-glutamate in the cytoplasm. tryptophan transaminase (EC 2.6.1.39, 2.6.1.57), encoded by ARO8 [Dekkera_bruxellensis@Seq_4663].
- 3-(4-hydroxyphenyl)pyruvate + L-glutamate → 2-oxoglutarate + L-tyrosine in the cytoplasm. tyrosine transaminase (EC 2.6.1.39, 2.6.1.57), encoded by ARO8 [Dekkera_bruxellensis@Seq_4663].
- 2-oxoglutarate + L-2-aminoadipate → 2-oxoadipic acid + L-glutamate in the cytoplasm. 2-aminoadipate transaminase (reversible) (EC 2.6.1.39, 2.6.1.57, 2.6.1.7), encoded by YER152C [A0A3F2Y4N4_DEKBR] or ARO8 [Dekkera_bruxellensis@Seq_4663] or BNA3 [A0A3F2YAC1_DEKBR].
- 2-oxoglutarate + L-tyrosine → 3-(4-hydroxyphenyl)pyruvate + L-glutamate in the cytoplasm. tyrosine transaminase (reversible) (EC 2.6.1.39, 2.6.1.57), encoded by ARO8 [Dekkera_bruxellensis@Seq_4663].
- 2 acetyl-CoA → acetoacetyl-CoA + CoA in the cytoplasm. acetyl-CoA C-acetyltransferase (EC 2.3.1.9), encoded by ERG10 [A0A3F2Y8B3_DEKBR].
- acetoacetyl-CoA + CoA → 2 acetyl-CoA in the cytoplasm. acetyl-CoA C-acetyltransferase (reversible) (EC 2.3.1.9), encoded by ERG10 [A0A3F2Y8B3_DEKBR].
- 2 acetyl-CoA → acetoacetyl-CoA + CoA in the mitochondrion. acetyl-CoA C-acetyltransferase (EC 2.3.1.9), encoded by ERG10 [A0A3F2Y8B3_DEKBR].
- acetoacetyl-CoA + CoA → 2 acetyl-CoA in the mitochondrion. acetyl-CoA C-acetyltransferase (reversible) (EC 2.3.1.9), encoded by ERG10 [A0A3F2Y8B3_DEKBR].
- dihydrolipoamide [mitochondrion] + NAD [mitochondrion] + 3.0899e-07 prot_A0A3F2XZK2 [cytoplasm] + 3.0899e-07 prot_A0A3F2Y5R0 [cytoplasm] + 3.0899e-07 prot_A0A3F2Y993 [cytoplasm] → H+ [mitochondrion] + lipoamide [mitochondrion] + NADH [mitochondrion]. glycine-cleavage complex (lipoamide) (No1), encoded by KGD2 [A0A3F2XZK2_DEKBR] and LPD1 [A0A3F2Y993_DEKBR] and KGD1 [A0A3F2Y5R0_DEKBR].
- 2-oxoglutarate [mitochondrion] + H+ [mitochondrion] + lipoamide [mitochondrion] + 4.2801e-07 prot_A0A3F2XZK2 [cytoplasm] + 4.2801e-07 prot_A0A3F2Y5R0 [cytoplasm] + 4.2801e-07 prot_A0A3F2Y993 [cytoplasm] → CO2 [mitochondrion] + S(8)-succinyldihydrolipoamide [mitochondrion]. oxoglutarate dehydrogenase (lipoamide) (No1), encoded by KGD2 [A0A3F2XZK2_DEKBR] and LPD1 [A0A3F2Y993_DEKBR] and KGD1 [A0A3F2Y5R0_DEKBR].
- CoA [mitochondrion] + S(8)-succinyldihydrolipoamide [mitochondrion] + 3.0899e-07 prot_A0A3F2XZK2 [cytoplasm] + 3.0899e-07 prot_A0A3F2Y5R0 [cytoplasm] + 3.0899e-07 prot_A0A3F2Y993 [cytoplasm] → dihydrolipoamide [mitochondrion] + succinyl-CoA [mitochondrion]. oxoglutarate dehydrogenase (dihydrolipoamide S-succinyltransferase) (No1), encoded by KGD2 [A0A3F2XZK2_DEKBR] and LPD1 [A0A3F2Y993_DEKBR] and KGD1 [A0A3F2Y5R0_DEKBR].